Organism: Billgrantia pellis. Proteins placed by automatic annotation (unreviewed entries).

Sub-pathway: CDP-diacylglycerol from sn-glycerol 3-phosphate
Step 1 of 3: glycerol-3-phosphate 1-O-acyltransferase (EC 2.3.1.15). Genes: plsB (F0A17_10720, A0A7V7FZ33)
  sn-glycerol 3-phosphate + an acyl-CoA = a 1-acyl-sn-glycero-3-phosphate + CoA [RHEA:15325]
Step 3 of 3: phosphatidate cytidylyltransferase (EC 2.7.7.41). Genes: F0A17_12675 (A0A7V7KG25)
  a 1,2-diacyl-sn-glycero-3-phosphate + CTP + H(+) = a CDP-1,2-diacyl-sn-glycerol + diphosphate [RHEA:16229]

Pathway: CDP-diacylglycerol biosynthesis (phospholipid metabolism) in Billgrantia pellis.
